Organism: Elaeis guineensis
Source: MapMan bin assignment (PLAZA 5.0)

Genes assigned to this bin (1):
- p5.00_sc02122_p0001

MapMan bin: Coenzyme metabolism > chlorophyll metabolism > chlorophyll biosynthesis > Mg-protoporphyrin IX O-methyltransferase (CHLM)
Identifier: 7.13.1.2
Parent bin: Coenzyme metabolism > chlorophyll metabolism > chlorophyll biosynthesis
